Transition from vegetative to reproductive shoot apical meristem

Organism: Phaseolus vulgaris
Source: Plant Reactome R-PVU-8934257; GO: inflorescence development (GO:0010229)

Inferred computationally, by protein orthology, from the curated rice pathway; names of forms and residue numbers follow that pathway's proteins.

Parent pathway: Inflorescence development

Steps (the source gives no order):

1. Phosphorylation of FD1
Reaction: FD1:CIPK3 => Phosphorylated FD1:CIPK3
Takes place in: nucleoplasm
Catalyst: Homologues of CIPK3, protein serine/threonine kinase activity (EC 2.7.11.-)
Where:
  FD1:CIPK3 = complex of Homologues of CIPK3, Ghost homologue of FD1
  Homologues of CIPK3 = any of LOC137831042, LOC137824233
  Phosphorylated FD1:CIPK3 = complex of Homologues of CIPK3, Ghost homologue of Phosphorylated FD1 at S192

2. Translocation of Hd3a:14-3-3 tetramer
Reaction: Hd3a:GF14C heterotetramer [cytosol] => Hd3a:14-3-3 tetramer [nucleoplasm]
Where:
  Hd3a:GF14C heterotetramer = complex of 2 LOC137823445, 2 Ghost homologue of Hd3a
  Hd3a:14-3-3 tetramer = complex of 2 Ghost homologue of Hd3a, 2 LOC137823445

3. Translocation of RFT1:14-3-3 tetramer
Reaction: RFT1:14-3-3 tetramer [cytosol] => RFT1:14-3-3 tetramer [nucleoplasm]
Where:
  RFT1:14-3-3 tetramer = complex of 2 LOC137823445, 2 Ghost homologue of RFT1

Genes (3): LOC137823445, LOC137824233, LOC137831042